# Protein homeostasis > ubiquitin-proteasome system > ubiquitin-fold protein conjugation > Cullin-based ubiquitylation complexes > SKP1-CUL1-FBX (SCF) E3 ubiquitin ligase complexes > F-BOX substrate adaptor activities > substrate adaptor (RAE-like)

Organism: Lactuca sativa
Source: MapMan bin assignment (PLAZA 5.0)

Genes assigned to this bin (2):
- Lsat_1_v5_gn_5_102060
- Lsat_1_v5_gn_8_103981

Identifier: 19.2.2.8.1.4.4
Parent bin: Protein homeostasis > ubiquitin-proteasome system > ubiquitin-fold protein conjugation > Cullin-based ubiquitylation complexes > SKP1-CUL1-FBX (SCF) E3 ubiquitin ligase complexes > F-BOX substrate adaptor activities
